Glutathione metabolism in unclassified Muribaculaceae (metagenomic species pangenome msp_0813)
Subsystem of Gut microbiome atlas model msp_0813, a genome-scale metabolic model of unclassified Muribaculaceae (metagenomic species pangenome msp_0813). It holds 5 reactions.
The model file names no subsystems; reactions are grouped by the subsystem or pathway that their identifiers have in BiGG, VMH, KEGG or MetaCyc, so a group may be only a fragment of its pathway.

1. glutathione hydralase (periplasmic), EC 2.3.2.2, 3.4.11.4
   H2O + GSH <-> L-Glutamate + Cys-Gly  (cytosol)

2. membrane alanyl aminopeptidase, EC 3.4.11.2, 3.4.11.1, 3.4.11.23, 3.4.13.3
   H2O + Cys-Gly <-> Glycine + L-Cysteine  (cytosol)

3. (5-Glutamyl)-peptide:amino-acid 5-glutamyltransferase, EC 2.3.2.2
   GSH + L-Amino acid <-> Cys-Gly + (5-L-Glutamyl)-L-amino acid  (cytosol)

4. 2'-deoxyribonucleoside-diphosphate:tryparedoxin-disulfide, EC 1.17.4.1
   H2O + 2'-Deoxyribonucleoside diphosphate + Tryparedoxin disulfide -> 2 H+ + Ribonucleoside diphosphate + Tryparedoxin  (cytosol)

5. 2'-deoxyribonucleoside-diphosphate:trypanothione-disulfide, EC 1.17.4.1
   TSH + Ribonucleoside diphosphate -> H2O + TSST + 2'-Deoxyribonucleoside diphosphate  (cytosol)